D-ribose degradation in Salinarimonas soli

Class: Carbohydrate metabolism. Proteins placed by automatic annotation (unreviewed entries).

Sub-pathway: D-ribose 5-phosphate from beta-D-ribopyranose
Step 2 of 2: ribokinase (EC 2.7.1.15). Genes: rbsK (F0L46_17265, A0A5B2VA98), rbsK (F0L46_17255, A0A5B2VBX3), rbsK (F0L46_09280, A0A5B2VGB2), rbsK (F0L46_02965, A0A5B2VU03)
  D-ribose + ATP = D-ribose 5-phosphate + ADP + H(+) [RHEA:13697]
